MapMan bin: Cell wall organisation > cellulose > cellulose synthase complex (CSC) > CSC components > class-A endo-1,4-beta-glucanase (KOR)
Species: Actinidia chinensis
Database: MapMan bin assignment (PLAZA 5.0)
Identifier: 21.1.1.1.2
Parent bin: Cell wall organisation > cellulose > cellulose synthase complex (CSC) > CSC components

Genes assigned to this bin (3):
- Actinidia01140
- Actinidia11713
- Actinidia01650
